Ehlers-Danlos syndrome classic type 2
Mus musculus, Rat Genome Database disease ontology annotations

An Ehlers-Danlos syndrome that has material basis in heterozygous mutation in the collagen alpha-2(V) gene on chromosome 2q31 and that is characterized by the absence of widened atrophic scars.

Identifier: DOID:0080726
Synonyms: COL5A2-related condition; COL5A2-RELATED DISORDERS; EDS2; EDSCL2; EDS II; Ehlers-Danlos syndrome, mild classic type
Parent terms: is a autosomal dominant disease; is a Ehlers-Danlos syndrome
Evidence codes: ISO sequence orthology

Genes annotated directly (5):
- Aebp1 (AE binding protein 1): ISO from ClinVar
- Col1a2 (collagen, type I, alpha 2): ISO from ClinVar PMID:11288717
- Col5a1 (collagen, type V, alpha 1): ISO from ClinVar PMID:25741868; ISO from CTD PMID:8752669
- Col5a2 (collagen, type V, alpha 2): ISO from OMIM; ISO from ClinVar PMID:11668615
- Dnajb6 (DnaJ heat shock protein family (Hsp40) member B6): ISO from ClinVar PMID:22366786
